Reactions with no subsystem in Bacillus selenitireducens MLS10
Subsystem of EMBL GEMs Bacillus selenitireducens MLS10, a genome-scale metabolic model of Bacillus selenitireducens MLS10. It holds 19 reactions and 17 genes.

- Nicotinamide adenine dinucleotide + 1-Propanol <-> H+ + Nicotinamide adenine dinucleotide - reduced + Propanal in the cytosol. Alcohol dehydrogenase (propanol) (EC 1.1.1.202), encoded by WP_013171607.1.
- Acetaldehyde + H2O + Ferredoxin (oxidized form 4:2) -> Acetate + 3 H+ + Ferredoxin (reduced form 4:2) in the cytosol. Acetaldehyde:ferredoxin oxidoreductase, encoded by WP_013173144.1.
- (S)-3-Hydroxydodecanoyl-CoA <-> H2O + Trans Dodec 2 enoyl CoA in the cytosol. 3 hydroxyacyl CoA dehydratase  3 hydroxydodecanoyl CoA, encoded by WP_013172330.1.
- Reduced FMN + Nicotinamide adenine dinucleotide phosphate -> FMN + H+ + Nicotinamide adenine dinucleotide phosphate - reduced in the cytosol. NAD(P)H-flavin oxidoreductase (EC 1.5.1.39), encoded by WP_013172495.1.
- Oxidized glutathione + 2 H2O <-> 2 Reduced glutathione + Hydrogen peroxide in the extracellular space. Glutathione peroxidase, encoded by WP_013171253.1.
- Acetoacetyl-CoA + H+ + Nicotinamide adenine dinucleotide - reduced <-> Nicotinamide adenine dinucleotide + S 3 Hydroxybutyryl CoA in the cytosol. 3 hydroxyacyl CoA dehydrogenase  acetoacetyl CoA, encoded by WP_013172081.1 or WP_013174076.1.
- S 3 Hydroxybutyryl CoA <-> Crotonoyl-CoA + H2O in the cytosol. 3 hydroxyacyl CoA dehydratase  3 hydroxybutanoyl CoA, encoded by WP_013172330.1.
- 5-Formamido-1-(5-phospho-D-ribosyl)imidazole-4-carboxamide -> H2O + IMP in the cytosol. IMP cyclohydrolase (EC 3.5.4.10), encoded by WP_013171662.1.
- (S)-2-Acetolactate + H+ + Nicotinamide adenine dinucleotide phosphate - reduced -> (R)-2,3-Dihydroxy-3-methylbutanoate + Nicotinamide adenine dinucleotide phosphate in the cytosol. Acetohydroxy acid isomeroreductase (EC 1.1.1.86), encoded by WP_013173453.1.
- H+ + Nicotinamide adenine dinucleotide - reduced + O2 -> Hydrogen peroxide + Nicotinamide adenine dinucleotide in the cytosol. NADH oxidase (EC 1.6.3.3), encoded by WP_013171871.1 and WP_041581755.1.
- 3-Phospho-D-glyceroyl phosphate + ADP <-> 3-Phospho-D-glycerate + ATP in the cytosol. Phosphoglycerate kinase, encoded by WP_013172056.1.
- 3-Phospho-D-glycerate <-> D-Glycerate 2-phosphate in the cytosol. Phosphoglycerate mutase (EC 5.4.2.12), encoded by WP_013172058.1.
- 2 Reduced glutathione + S-Sulfo-L-cysteine <-> L-Cysteine + Oxidized glutathione + H+ + Sulfite in the cytosol. SCYSSL, no gene assigned.
- L-Cysteine + H+ + Nicotinamide adenine dinucleotide phosphate - reduced -> L-Alanine + Hydrogen sulfide + Nicotinamide adenine dinucleotide phosphate in the cytosol. Cysteine lyase (nadph), encoded by WP_013174201.1.
- 0.000215957 10-Formyltetrahydrofolate + 0.497466 L-Alanine + 0.000215957 S-Adenosyl-L-methionine + 0.286451 L-Arginine + 0.233442 L-Asparagine + 0.233442 L-Aspartate + 52.4155 ATP + 0.00504062 Calcium + 0.00504062 Chloride + 0.000557809 Coenzyme A + 9.68419e-05 Co2+ + 0.129292 CTP + 0.000686609 Cu2+ + 0.0886878 L-Cysteine + 0.0253397 DATP + 0.0261638 DCTP + 0.0261638 DGTP + 0.0253397 DTTP + 0.000215957 Flavin adenine dinucleotide oxidized + 0.00650293 Fe2+ + 0.00756142 Fe3+ + 0.254849 L-Glutamine + 0.254849 L-Glutamate + 0.59329 Glycine + 0.208303 GTP + 47.0666 H2O + 0.0917461 L-Histidine + 0.281354 L-Isoleucine + 0.189029 Potassium + 0.436303 L-Leucine + 0.332324 L-Lysine + 0.148832 L-Methionine + 0.00840103 Magnesium + 0.000215957 5,10-Methylenetetrahydrofolate + 0.000669178 Mn2+ + 9.68419e-05 Menaquinol 8 + 0.00177318 Nicotinamide adenine dinucleotide + 0.000432883 Nicotinamide adenine dinucleotide phosphate + 0.179414 L-Phenylalanine + 0.214074 L-Proline + 0.000215957 Pyridoxal 5'-phosphate + 0.000215957 Riboflavin + 0.208977 L-Serine + 0.004201 Sulfate + 0.000215957 5,6,7,8-Tetrahydrofolate + 0.000215957 Thiamine diphosphate + 0.245675 L-Threonine + 0.0550478 L-Tryptophan + 0.133541 L-Tyrosine + 0.0968419 Undecaprenyl-diphospho-N-acetylmuramoyl-(N-acetylglucosamine)-L-ala-D-glu-meso-2,6-diaminopimeloyl-D-ala-D-ala + 0.139553 UTP + 0.409798 L-Valine + 0.000330231 Zinc -> 52.2462 ADP + 52.2462 H+ + 52.242 Phosphate + 0.749462 Diphosphate in the cytosol. Biomass reaction, no gene assigned.
- L-Cysteine + O-Succinyl-L-homoserine -> H+ + Succinate + L Cystathionine in the cytosol. O succinylhomoserine lyase  L cysteine, encoded by WP_013171450.1.
- H2O + L Cystathionine -> 2-Oxobutanoate + L-Cysteine + Ammonium in the cytosol. Cystathionine g lyase, encoded by WP_013171512.1.
- H2O + L Cystathionine -> L-Homocysteine + Ammonium + Pyruvate in the cytosol. Cystathionine b lyase, encoded by WP_013171451.1.
- L-Homocysteine + L-Serine -> H2O + L Cystathionine in the cytosol. Cystathionine b synthase, no gene assigned.

Genes: WP_013171607.1, WP_013173144.1, WP_013174201.1, WP_013171512.1, WP_013171451.1, WP_013172330.1, WP_013172495.1, WP_013171253.1, WP_013172081.1, WP_013174076.1, WP_013171662.1, WP_013173453.1, WP_013171871.1, WP_041581755.1, WP_013172056.1, WP_013172058.1, WP_013171450.1